One carbon pool by folate - Ruficoccus sp. ZRK36
KEGG pathway rufi00670
Organism: Ruficoccus sp. ZRK36 (Prokaryotes > Bacteria > Verrucomicrobiota > Ruficoccus)
Genes are placed on KEGG's reference pathway by orthology. The organism may not use every step.
Only part of this genome's gene assignments is listed here.
Class: Metabolism > Metabolism of cofactors and vitamins

## Methionine degradation (module M00035, partly present)
1) L-Methionine => S-Adenosyl-L-methionine. Orthophosphate + Diphosphate + S-Adenosyl-L-methionine <=> ATP + L-Methionine + H2O (R00177, EC 2.5.1.6). Catalysed by S-adenosylmethionine synthetase: metK (K0V07_10335).
2) S-Adenosyl-L-methionine => S-Adenosyl-L-homocysteine. S-Adenosyl-L-methionine + DNA cytosine <=> S-Adenosyl-L-homocysteine + 5-Methylcytosine in DNA (R04858, EC 2.1.1.37). Catalysed by DNA (cytosine-5)-methyltransferase 1: dcm (K0V07_03125), K0V07_09780.
3) S-Adenosyl-L-homocysteine => L-Homocysteine. S-Adenosyl-L-homocysteine + H2O <=> Adenosine + L-Homocysteine (R00192, EC 3.13.2.1). Catalysed by adenosylhomocysteinase: ahcY (K0V07_10340).
4) L-Serine + L-Homocysteine => L-Cystathionine. Reaction R01290.

## Further reactions
- Tetrahydrofolate <=> 5,10-Methylenetetrahydrofolate. 5,10-Methylenetetrahydrofolate + Glycine + H2O <=> Tetrahydrofolate + L-Serine (R00945, EC 2.1.2.1). Catalysed by glycine hydroxymethyltransferase: K0V07_09595.
- 5-Methyltetrahydrofolate <=> Tetrahydrofolate. 5-Methyltetrahydrofolate + L-Homocysteine <=> Tetrahydrofolate + L-Methionine (R00946, EC 2.1.1.13). Catalysed by 5-methyltetrahydrofolate--homocysteine methyltransferase: metH (K0V07_06445).
- Tetrahydrofolate <=> 5,10-Methylenetetrahydrofolate. [Protein]-S8-aminomethyldihydrolipoyllysine + Tetrahydrofolate <=> Dihydrolipoylprotein + 5,10-Methylenetetrahydrofolate + Ammonia (R04125, EC 2.1.2.10). Catalysed by glycine cleavage system T protein (aminomethyltransferase): gcvT (K0V07_00830).
- 5,10-Methylenetetrahydrofolate => 5-Methyltetrahydrofolate. 5-Methyltetrahydrofolate + NAD+ <=> 5,10-Methylenetetrahydrofolate + NADH + H+ (R07168, EC 1.5.1.54). Catalysed by methylenetetrahydrofolate reductase (NADH): metF (K0V07_02575).
- 5,10-Methenyltetrahydrofolate => Folinic acid. Folinic acid <=> 5,10-Methenyltetrahydrofolate + H2O (R02300, EC 2.1.2.10). Catalysed by glycine cleavage system T protein (aminomethyltransferase): gcvT.
- 5,10-Methenyltetrahydrofolate => Tetrahydrofolate. 5'-Phosphoribosylglycinamide + 5,10-Methenyltetrahydrofolate + H2O <=> 5'-Phosphoribosyl-N-formylglycinamide + Tetrahydrofolate (R04326, EC 2.1.2.2). Catalysed by phosphoribosylglycinamide formyltransferase 1: purN (K0V07_04875).
- 10-Formyltetrahydrofolate => Tetrahydrofolate. 10-Formyltetrahydrofolate + H2O <=> Formate + Tetrahydrofolate (R00944, EC 3.5.1.10). Catalysed by formyltetrahydrofolate deformylase: purU (K0V07_03185).
- 10-Formyltetrahydrofolate <=> Tetrahydrofolate. 10-Formyltetrahydrofolate + 5'-Phosphoribosylglycinamide <=> Tetrahydrofolate + 5'-Phosphoribosyl-N-formylglycinamide (R04325, EC 2.1.2.2). Catalysed by phosphoribosylglycinamide formyltransferase 1: purN.
- 10-Formyltetrahydrofolate <=> Tetrahydrofolate. 10-Formyltetrahydrofolate + 1-(5'-Phosphoribosyl)-5-amino-4-imidazolecarboxamide <=> Tetrahydrofolate + 1-(5'-Phosphoribosyl)-5-formamido-4-imidazolecarboxamide (R04560, EC 2.1.2.3). Catalysed by phosphoribosylaminoimidazolecarboxamide formyltransferase / IMP cyclohydrolase: purH (K0V07_01020).

## Other genes on the map
- gcvPB (K0V07_00825): aminomethyl-transferring glycine dehydrogenase subunit GcvPB [K00281; EC 1.4.4.2]
- lpdA (K0V07_09405): dihydrolipoyl dehydrogenase [K00382; EC 1.8.1.4]
- lpdA (K0V07_14990): dihydrolipoyl dehydrogenase [K00382; EC 1.8.1.4]
- gcvH (K0V07_03300): glycine cleavage system protein GcvH [K02437]

## Modules complete in this genome
- Glycine cleavage system (M00621)
